A KEGG organism pathway
Organism: Avibacterium paragallinarum (Prokaryotes > Bacteria > other Gammaproteobacteria > Avibacterium)
Derived from the reference map by orthology, which does not show that the pathway is active here.

Reaction sequence 1:
Step 1: Chorismate <=> Isochorismate (R01717, EC 5.4.4.2). Catalysed by menaquinone-specific isochorismate synthase: EIA51_03775.
Step 2: Isochorismate => 2-Succinyl-5-enolpyruvyl-6-hydroxy-3-cyclohexene-1-carboxylate. Isochorismate + 2-Oxoglutarate <=> 2-Succinyl-5-enolpyruvyl-6-hydroxy-3-cyclohexene-1-carboxylate + CO2 (R08165, EC 2.2.1.9). Catalysed by 2-succinyl-5-enolpyruvyl-6-hydroxy-3-cyclohexene-1-carboxylate synthase: EIA51_03780.
Step 3: 2-Succinyl-5-enolpyruvyl-6-hydroxy-3-cyclohexene-1-carboxylate => (1R,6R)-6-Hydroxy-2-succinylcyclohexa-2,4-diene-1-carboxylate. 2-Succinyl-5-enolpyruvyl-6-hydroxy-3-cyclohexene-1-carboxylate <=> (1R,6R)-6-Hydroxy-2-succinylcyclohexa-2,4-diene-1-carboxylate + Pyruvate (R08166, EC 4.2.99.20). Catalysed by 2-succinyl-6-hydroxy-2,4-cyclohexadiene-1-carboxylate synthase: EIA51_03785.
Step 4: (1R,6R)-6-Hydroxy-2-succinylcyclohexa-2,4-diene-1-carboxylate => 2-Succinylbenzoate. 2-Succinylbenzoate + H2O <=> (1R,6R)-6-Hydroxy-2-succinylcyclohexa-2,4-diene-1-carboxylate (R04031, EC 4.2.1.113). Catalysed by o-succinylbenzoate synthase: EIA51_11095.
Step 5: 2-Succinylbenzoate => 2-Succinylbenzoyl-CoA. ATP + 2-Succinylbenzoate + CoA <=> AMP + Diphosphate + 2-Succinylbenzoyl-CoA (R04030, EC 6.2.1.26). Catalysed by o-succinylbenzoate---CoA ligase: EIA51_07325.
Step 6: 2-Succinylbenzoyl-CoA <=> 1,4-Dihydroxy-2-naphthoyl-CoA. 2-Succinylbenzoyl-CoA <=> 1,4-Dihydroxy-2-naphthoyl-CoA + H2O (R07263, EC 4.1.3.36). Catalysed by naphthoate synthase: menB (EIA51_11105).
Step 7: 1,4-Dihydroxy-2-naphthoyl-CoA => 1,4-Dihydroxy-2-naphthoate. 1,4-Dihydroxy-2-naphthoyl-CoA + H2O <=> 1,4-Dihydroxy-2-naphthoate + CoA (R07262, EC 3.1.2.28). Catalysed by 1,4-dihydroxy-2-naphthoyl-CoA hydrolase: EIA51_06740.
Step 8: 1,4-Dihydroxy-2-naphthoate + all-trans-Polyprenyl diphosphate => Demethylmenaquinol. all-trans-Polyprenyl diphosphate + 1,4-Dihydroxy-2-naphthoate <=> Demethylmenaquinol + Diphosphate + CO2 (R10757, EC 2.5.1.74). Catalysed by 1,4-dihydroxy-2-naphthoate polyprenyltransferase: EIA51_02800.
Step 9: Demethylmenaquinol => Menaquinol. Demethylmenaquinol + S-Adenosyl-L-methionine <=> Menaquinol + S-Adenosyl-L-homocysteine (R09736, EC 2.1.1.163). Catalysed by demethylmenaquinone methyltransferase / 2-methoxy-6-polyprenyl-1,4-benzoquinol methylase: ubiE (EIA51_02785).

Reaction sequence 2 (genes listed for only part of it):
Step 1: Chorismate <=> 4-Hydroxybenzoate. 4-Hydroxybenzoate + Pyruvate <=> Chorismate (R01302, EC 4.1.3.40). Catalysed by chorismate lyase: EIA51_09285.
Step 2: 4-Hydroxybenzoate + all-trans-Polyprenyl diphosphate => 4-Hydroxy-3-polyprenylbenzoate. all-trans-Polyprenyl diphosphate + 4-Hydroxybenzoate <=> 4-Hydroxy-3-polyprenylbenzoate + Diphosphate (R05000, EC 2.5.1.39). Catalysed by 4-hydroxybenzoate polyprenyltransferase: EIA51_09715.
Step 3: 4-Hydroxy-3-polyprenylbenzoate => 2-Polyprenylphenol. 2-Polyprenylphenol + CO2 <=> 4-Hydroxy-3-polyprenylbenzoate (R04985, EC 4.1.1.98). Catalysed by 4-hydroxy-3-polyprenylbenzoate decarboxylase: EIA51_08205; flavin prenyltransferase: EIA51_05775.
Step 4: 2-Polyprenylphenol => 2-Polyprenyl-6-hydroxyphenol. 2-Polyprenylphenol + NADPH + H+ + Oxygen <=> 2-Polyprenyl-6-hydroxyphenol + NADP+ + H2O (R08768, EC 1.14.13.240). Catalysed by 2-polyprenylphenol 6-hydroxylase: EIA51_02855.
Step 5: 2-Polyprenyl-6-hydroxyphenol => 2-Polyprenyl-6-methoxyphenol. 2-Polyprenyl-6-hydroxyphenol + S-Adenosyl-L-methionine <=> 2-Polyprenyl-6-methoxyphenol + S-Adenosyl-L-homocysteine (R08769, EC 2.1.1.222). Catalysed by 2-polyprenyl-6-hydroxyphenyl methylase / 3-demethylubiquinone-9 3-methyltransferase: ubiG (EIA51_07355).
Step 6: 2-Polyprenyl-6-methoxyphenol => 2-Methoxy-6-all-trans-polyprenyl-1,4-benzoquinol. Reaction R12658. No gene is listed for this step.
Step 7: 2-Methoxy-6-all-trans-polyprenyl-1,4-benzoquinol => 5-Methoxy-2-methyl-3-(all-trans-polyprenyl)benzene-1,4-diol. S-Adenosyl-L-methionine + 2-Methoxy-6-all-trans-polyprenyl-1,4-benzoquinol <=> S-Adenosyl-L-homocysteine + 5-Methoxy-2-methyl-3-(all-trans-polyprenyl)benzene-1,4-diol (R09737, EC 2.1.1.201). Catalysed by demethylmenaquinone methyltransferase / 2-methoxy-6-polyprenyl-1,4-benzoquinol methylase: ubiE.
Step 8: 5-Methoxy-2-methyl-3-(all-trans-polyprenyl)benzene-1,4-diol => 3-Demethylubiquinol. 5-Methoxy-2-methyl-3-(all-trans-polyprenyl)benzene-1,4-diol + Reduced acceptor + Oxygen <=> 3-Demethylubiquinol + Acceptor + H2O (R12067, EC 1.14.99.60). Catalysed by 3-demethoxyubiquinol 3-hydroxylase: ubiF (EIA51_04900).
Step 9: 3-Demethylubiquinol => Ubiquinol. S-Adenosyl-L-methionine + 3-Demethylubiquinol <=> S-Adenosyl-L-homocysteine + Ubiquinol (R12657, EC 2.1.1.64). Catalysed by 2-polyprenyl-6-hydroxyphenyl methylase / 3-demethylubiquinone-9 3-methyltransferase: ubiG.

Further reactions:
  Phylloquinone => Phylloquinol. Phylloquinone + NADH + H+ <=> Phylloquinol + NAD+ (R03816, EC 1.6.5.2). Catalysed by NAD(P)H dehydrogenase (quinone): EIA51_04205.
  Links 2-Polyprenyl-3-methyl-6-methoxy-1,4-benzoquinone and 2-Polyprenyl-3-methyl-5-hydroxy-6-methoxy-1,4-benzoquinone. 2-Polyprenyl-3-methyl-6-methoxy-1,4-benzoquinone + Reduced acceptor + Oxygen <=> 2-Polyprenyl-3-methyl-5-hydroxy-6-methoxy-1,4-benzoquinone + Acceptor + H2O (R08775, EC 1.14.13.-). Catalysed by 3-demethoxyubiquinol 3-hydroxylase: ubiF.
  Menaquinone => Menaquinol. Menaquinone + H+ + NADH <=> Menaquinol + NAD+ (R02964, EC 1.6.5.2). Catalysed by NAD(P)H dehydrogenase (quinone): EIA51_04205.
  2-Polyprenyl-6-methoxy-1,4-benzoquinone + S-Adenosyl-L-methionine <=> 2-Polyprenyl-3-methyl-6-methoxy-1,4-benzoquinone + S-Adenosyl-L-homocysteine (R08774). Catalysed by demethylmenaquinone methyltransferase / 2-methoxy-6-polyprenyl-1,4-benzoquinol methylase: ubiE.

Name of this pathway: Ubiquinone and other terpenoid-quinone biosynthesis - Avibacterium paragallinarum
KEGG pathway apag00130
Class: Metabolism > Metabolism of cofactors and vitamins

Ubiquinone (UQ), also called coenzyme Q, and plastoquinone (PQ) are electron carriers in oxidative phosphorylation and photosynthesis, respectively. The quinoid nucleus of ubiquinone is derived from the shikimate pathway; 4-hydroxybenzoate is directly formed from chorismate in bacteria, while it can be formed from either chorismate or tyrosine in yeast. The following biosynthesis of terpenoid moiety involves reactions of prenylation, decarboxylation, and three hydroxylations alternating with three methylations. The order of these reactions are somewhat different between bacteria and yeast. Phylloquinone (vitamin K1), menaquinone (vitamin K2), and tocopherol (vitamin E) are fat-soluble vitamins. Phylloquinone is a compound present in all photosynthetic plants serving as a cofactor for photosystem I-mediated electron transport. Menaquinone is an obligatory component of the electron-transfer pathway in bacteria.

Modules complete in this genome:
  Menaquinone biosynthesis, chorismate (+ polyprenyl-PP) => menaquinol (M00116)
